Disease: spermatogenic failure 2
Species: Mus musculus
Database: Rat Genome Database disease ontology annotations
Description: A spermatogenic failure that is characterized by azoospermia or severe oligozoospermia that has material basis in homozygous or compound heterozygous mutation in the MSH4 gene on chromosome 1p31.
Identifier: DOID:0070164
Synonyms: ASG; aspermiogenesis factor; SPGF2
Parent terms: is a autosomal dominant disease; is a spermatogenic failure
Evidence codes: ISO sequence orthology

Genes annotated directly (1):
- Msh4 (mutS homolog 4): ISO from OMIM; ISO from ClinVar PMID:25741868
